Biotin biosynthesis in Caenibius tardaugens NBRC 16725

Class: Cofactor biosynthesis. Proteins placed by automatic annotation (unreviewed entries).

Sub-pathway: 7,8-diaminononanoate from 8-amino-7-oxononanoate (SAM route)
Step 1 of 1: adenosylmethionine--8-amino-7-oxononanoate transaminase (EC 2.6.1.62). Genes: bioA (NT2_01_01150, U2YHJ0)
  (8S)-8-amino-7-oxononanoate + S-adenosyl-L-methionine = S-adenosyl-4-methylsulfanyl-2-oxobutanoate + (7R,8S)-7,8-diammoniononanoate [RHEA:16861]

Sub-pathway: biotin from 7,8-diaminononanoate
Step 1 of 2: dethiobiotin synthase (EC 6.3.3.3). Genes: bioD (NT2_01_01160, U2ZXW2)
  (7R,8S)-7,8-diammoniononanoate + CO2 + ATP = (4R,5S)-dethiobiotin + ADP + phosphate + 3 H(+) [RHEA:15805]
  (7R,8S)-8-amino-7-(carboxyamino)nonanoate + ATP = (4R,5S)-dethiobiotin + ADP + phosphate + H(+) [RHEA:63684]
Step 2 of 2: biotin synthase (EC 2.8.1.6). Genes: bioB (NT2_02_04900, U2Y5K8)
  (4R,5S)-dethiobiotin + (sulfur carrier)-SH + 2 reduced [2Fe-2S]-[ferredoxin] + 2 S-adenosyl-L-methionine = (sulfur carrier)-H + biotin + 2 5'-deoxyadenosine + 2 L-methionine + 2 oxidized [2Fe-2S]-[ferredoxin] [RHEA:22060]
